Organism: Amycolatopsis japonica. Proteins placed by automatic annotation (unreviewed entries).

Member: cytochrome-c oxidase (EC 7.1.1.9). Genes: ctaD1a (AJAP_06420, A0A075UJG4), ctaD (AJAP_38150, A0A075V1P1), ctaD1b (AJAP_23980, A0A075V4B2)
  4 Fe(II)-[cytochrome c] + O2 + 8 H(+)(in) = 4 Fe(III)-[cytochrome c] + 2 H2O + 4 H(+)(out) [RHEA:11436]

Pathway: oxidative phosphorylation (energy metabolism) in Amycolatopsis japonica.
